A KEGG organism pathway
Organism: Methylocaldum szegediense (Prokaryotes > Bacteria > other Gammaproteobacteria > Methylocaldum)
Genes are placed on KEGG's reference pathway by orthology. The organism may not use every step.

Reactions
- Cyclohexane-1-carboxylate => trans-4-Hydroxycyclohexanecarboxylate. Cyclohexane-1-carboxylate + 2 Reduced ferredoxin + Oxygen + 2 H+ <=> trans-4-Hydroxycyclohexanecarboxylate + 2 Oxidized ferredoxin + H2O (R13327, EC 1.14.15.40). Catalysed by 3-phenylpropionate/trans-cinnamate dioxygenase ferredoxin reductase component: MSZNOR_0904; ferredoxin, 2Fe-2S: fdx (MSZNOR_0033), MSZNOR_4700.
- 2-Hydroxymuconate semialdehyde => 2-Hydroxymuconate. 2-Hydroxymuconate semialdehyde + NAD+ + H2O <=> 2-Hydroxymuconate + NADH + H+ (R02762, EC 1.2.1.85). Catalysed by aminomuconate-semialdehyde/2-hydroxymuconate-6-semialdehyde dehydrogenase: dmpC (MSZNOR_2869).
- 3-Oxoadipyl-CoA => Succinyl-CoA + Acetyl-CoA. Succinyl-CoA + Acetyl-CoA <=> CoA + 3-Oxoadipyl-CoA (R00829, EC 2.3.1.16). Catalysed by acetyl-CoA acyltransferase: fadA (MSZNOR_3457).
- 3,4-Dihydroxybenzoate => 3-Carboxy-cis,cis-muconate. 3,4-Dihydroxybenzoate + Oxygen <=> 3-Carboxy-cis,cis-muconate (R01631, EC 1.13.11.3). Catalysed by protocatechuate 3,4-dioxygenase, beta subunit: MSZNOR_1266.
- 3-Hydroxypimeloyl-CoA => 3-Oxopimeloyl-CoA. 3-Hydroxypimeloyl-CoA + NAD+ <=> 3-Oxopimeloyl-CoA + NADH + H+ (R05305, EC 1.1.1.35). Catalysed by 3-hydroxyacyl-CoA dehydrogenase: MSZNOR_3456.
- 3-Oxopimeloyl-CoA => Glutaryl-CoA. 3-Oxopimeloyl-CoA + CoA <=> Glutaryl-CoA + Acetyl-CoA (R05586, EC 2.3.1.16). Catalysed by acetyl-CoA acyltransferase: fadA.
- Acetoacetyl-CoA => Acetyl-CoA. 2 Acetyl-CoA <=> CoA + Acetoacetyl-CoA (R00238, EC 2.3.1.16, 2.3.1.9). Catalysed by acetyl-CoA C-acetyltransferase: yqeF (MSZNOR_0816); acetyl-CoA acyltransferase: fadA.
- Glutaconyl-1-CoA => Crotonoyl-CoA. Glutaconyl-1-CoA <=> Crotonoyl-CoA + CO2 (R03028, EC 1.3.8.6, 7.2.4.5). Catalysed by carboxybiotin decarboxylase: oadB (MSZNOR_0804).

Name of this pathway: Benzoate degradation - Methylocaldum szegediense
KEGG pathway msze00362
Class: Metabolism > Xenobiotics biodegradation and metabolism
